One subsystem of EMBL GEMs Gordonia sihwensis NBRC 108236, a genome-scale metabolic model of Gordonia sihwensis NBRC 108236: 113 reactions and 101 genes.
The model file names no subsystems; reactions are grouped by the subsystem or pathway that their identifiers have in BiGG, VMH, KEGG or MetaCyc, so a group may be only a fragment of its pathway.

- Chorismate + L-Glutamine -> 4-amino-4-deoxychorismate + L-Glutamate in the cytosol. 4-amino-4-deoxychorismate synthase (EC 2.6.1.85), encoded by WP_006894774.1 and WP_006896809.1.
- 4-amino-4-deoxychorismate -> 4-Aminobenzoate + H+ + Pyruvate in the cytosol. 4-aminobenzoate synthase (EC 4.1.3.38), encoded by WP_006894792.1 or WP_006895725.1.
- 4-Aminobenzoate + 6-hydroxymethyl-dihydropterin pyrophosphate -> Dihydropteroate + Diphosphate in the cytosol. Dihydropteroate synthase (EC 2.5.1.15), encoded by WP_006895850.1 or WP_006896173.1.
- ATP + Dihydropteroate + L-Glutamate -> ADP + 7,8-Dihydrofolate + H+ + Phosphate in the cytosol. Dihydrofolate synthase (EC 6.3.2.17), encoded by WP_006896644.1.
- 7,8-Dihydrofolate + H+ + NADPH <-> NADP+ + 5,6,7,8-Tetrahydrofolate in the cytosol. Dihydrofolate reductase (EC 1.5.1.3), encoded by WP_006896237.1.
- Glyceraldehyde 3-phosphate + H+ + Pyruvate -> CO2 + 1-deoxy-D-xylulose 5-phosphate in the cytosol. 1-deoxy-D-xylulose 5-phosphate synthase (EC 2.2.1.7), encoded by WP_006896350.1.
- 1-deoxy-D-xylulose 5-phosphate + H+ + NADPH -> 2-C-methyl-D-erythritol 4-phosphate + NADP+ in the cytosol. 1-deoxy-D-xylulose reductoisomerase (EC 1.1.1.267), encoded by WP_039868018.1.
- 2-C-methyl-D-erythritol 4-phosphate + CTP + H+ -> 4-(cytidine 5'-diphospho)-2-C-methyl-D-erythritol + Diphosphate in the cytosol. 2-C-methyl-D-erythritol 4-phosphate cytidylyltransferase (EC 2.7.7.60), encoded by WP_039866632.1.
- 4-(cytidine 5'-diphospho)-2-C-methyl-D-erythritol + ATP -> 2-phospho-4-(cytidine 5'-diphospho)-2-C-methyl-D-erythritol + ADP + H+ in the cytosol. 4-(cytidine 5'-diphospho)-2-C-methyl-D-erythritol kinase (EC 2.7.1.148), encoded by WP_006897678.1.
- 2-phospho-4-(cytidine 5'-diphospho)-2-C-methyl-D-erythritol -> 2-C-methyl-D-erythritol 2,4-cyclodiphosphate + CMP in the cytosol. 2-C-methyl-D-erythritol 2,4-cyclodiphosphate synthase (EC 4.6.1.12), encoded by WP_039866633.1.
- 2-C-methyl-D-erythritol 2,4-cyclodiphosphate + NADH -> 1-hydroxy-2-methyl-2-(E)-butenyl 4-diphosphate + H2O + NAD+ in the cytosol. 2C-methyl-D-erythritol 2,4 cyclodiphosphate dehydratase, encoded by WP_006897883.1.
- H+ + 1-hydroxy-2-methyl-2-(E)-butenyl 4-diphosphate + NADH -> Dimethylallyl diphosphate + H2O + NAD+ in the cytosol. 1-hydroxy-2-methyl-2-(E)-butenyl 4-diphosphate reductase (dmpp) (EC 1.17.1.2), encoded by WP_006895416.1 or WP_081598154.1.
- Dimethylallyl diphosphate + Isopentenyl diphosphate -> Geranyl diphosphate + Diphosphate in the cytosol. Dimethylallyltranstransferase (EC 2.5.1.1), encoded by WP_006895315.1.
- Geranyl diphosphate + Isopentenyl diphosphate -> Farnesyl diphosphate + Diphosphate in the cytosol. Geranyltranstransferase (EC 2.5.1.10), encoded by WP_006895312.1 or WP_006895315.1 or WP_006898042.1.
- Farnesyl diphosphate + 5 Isopentenyl diphosphate -> All-trans-Octaprenyl diphosphate + 5 Diphosphate in the cytosol. Octaprenyl pyrophosphate synthase (EC 2.5.1.90), encoded by WP_006894368.1 or WP_006895315.1.
- 1,4-Dihydroxy-2-naphthoate + All-trans-Octaprenyl diphosphate -> 2-Demethylmenaquinone 8 + CO2 + H+ + Diphosphate in the cytosol. 1,4-dihydroxy-2-naphthoate octaprenyltransferase, encoded by WP_006894328.1.
- H+ + 1-hydroxy-2-methyl-2-(E)-butenyl 4-diphosphate + NADH -> H2O + Isopentenyl diphosphate + NAD+ in the cytosol. 1-hydroxy-2-methyl-2-(E)-butenyl 4-diphosphate reductase (ipdp) (EC 1.17.1.2), encoded by WP_006895416.1 or WP_081598154.1.
- ATP + L-Cysteine + 1-deoxy-D-xylulose 5-phosphate + L-Tyrosine -> 4-Methyl-5-(2-phosphoethyl)-thiazole + L-Alanine + AMP + CO2 + H+ + H2O + Diphosphate + 4-Hydroxy-benzyl alcohol in the cytosol. Thiazole phosphate synthesis, encoded by WP_006897010.1 or WP_006897012.1.
- 2-Methyl-4-amino-5-hydroxymethylpyrimidine diphosphate + 4-Methyl-5-(2-phosphoethyl)-thiazole + H+ -> Diphosphate + Thiamin monophosphate in the cytosol. Thiamine-phosphate diphosphorylase (EC 2.5.1.3), encoded by WP_006897013.1.
- ATP + Thiamin monophosphate -> ADP + Thiamine diphosphate in the cytosol. Thiamine-phosphate kinase (EC 2.7.4.16), encoded by WP_006895960.1.
- 2-Oxoglutarate + H+ + Thiamine diphosphate -> CO2 + Succinate semialdehyde-thiamin diphosphate anion in the cytosol. 2-oxoglutarate decarboxylase (EC 4.1.1.71), encoded by WP_006894362.1.
- Isochorismate + Succinate semialdehyde-thiamin diphosphate anion -> 2-Succinyl-6-hydroxy-2,4-cyclohexadiene-1-carboxylate + Pyruvate + Thiamine diphosphate in the cytosol. 2-succinyl-6-hydroxy-2,4-cyclohexadiene 1-carboxylate synthase, encoded by WP_006894362.1.
- 2-Succinyl-6-hydroxy-2,4-cyclohexadiene-1-carboxylate -> H2O + O-Succinylbenzoate in the cytosol. O-succinylbenzoate-CoA synthase (EC 4.2.1.113), encoded by WP_006895682.1.
- ATP + CoA + O-Succinylbenzoate -> AMP + Diphosphate + O-Succinylbenzoyl-CoA in the cytosol. O-succinylbenzoate-CoA ligase (EC 6.2.1.26), encoded by WP_006897671.1 or WP_039866636.1.
- O-Succinylbenzoyl-CoA -> CoA + 1,4-Dihydroxy-2-naphthoate in the cytosol. Naphthoate synthase (EC 4.1.3.36), encoded by WP_006894349.1.
- ATP + L-Glutamate + TRNA (Glu) -> AMP + L-Glutamyl-tRNA(Glu) + Diphosphate in the cytosol. Glutamyl-tRNA synthetase (EC 6.1.1.24), encoded by WP_006897426.1.
- L-Glutamyl-tRNA(Glu) + H+ + NADPH -> L-Glutamate 1-semialdehyde + NADP+ + TRNA (Glu) in the cytosol. Glutamyl-tRNA reductase (EC 1.2.1.70), encoded by WP_006894303.1.
- L-Glutamate 1-semialdehyde <-> 5-Amino-4-oxopentanoate in the cytosol. Glutamate-1-semialdehyde aminotransferase (EC 5.4.3.8), encoded by WP_006894311.1.
- 2 5-Amino-4-oxopentanoate -> H+ + 2 H2O + Porphobilinogen in the cytosol. Porphobilinogen synthase (EC 4.2.1.24), encoded by WP_006894306.1.
- H2O + 4 Porphobilinogen -> Hydroxymethylbilane + 4 Ammonium in the cytosol. Hydroxymethylbilane synthase (EC 4.3.1.8), encoded by WP_006894304.1.
- Hydroxymethylbilane -> H2O + Uroporphyrinogen III in the cytosol. Uroporphyrinogen-III synthase (EC 4.2.1.75), encoded by WP_006894305.1 or WP_006896598.1.
- 2 S-Adenosyl-L-methionine + Uroporphyrinogen III -> 2 S-Adenosyl-L-homocysteine + Dihydrosirohydrochlorin + H+ in the cytosol. Uroporphyrinogen methyltransferase (EC 2.1.1.107), encoded by WP_006896598.1 or WP_006897865.1.
- Dihydrosirohydrochlorin + NAD+ -> H+ + NADH + Sirohydrochlorin in the cytosol. Sirohydrochlorin dehydrogenase (NAD) (EC 1.3.1.76), encoded by WP_006897865.1.
- Fe2+ + Sirohydrochlorin -> 3 H+ + Siroheme in the cytosol. Sirohydrochlorin ferrochelatase (EC 4.99.1.4), encoded by WP_006897865.1.
- Dihydrosirohydrochlorin + NAD+ -> H+ + NADH + Sirohydrochlorin 2 in the cytosol. SHCHD3, encoded by WP_006897865.1.
- 4 H+ + Uroporphyrinogen III -> 4 CO2 + Coproporphyrinogen III in the cytosol. Uroporphyrinogen decarboxylase (uroporphyrinogen III) (EC 4.1.1.37), encoded by WP_039867371.1.
- Coproporphyrinogen III + 2 H+ + O2 -> 2 CO2 + 2 H2O + Protoporphyrinogen IX in the cytosol. Coproporphyrinogen oxidase (O2 required) (EC 1.3.3.3), encoded by WP_006897634.1.
- 1.5 O2 + Protoporphyrinogen IX -> 3 H2O + Protoporphyrin in the cytosol. Protoporphyrinogen oxidase (aerobic) (EC 1.3.3.4), encoded by WP_006896354.1 or WP_006896409.1.
- Fe2+ + Protoporphyrin -> 2 H+ + Protoheme in the cytosol. Ferrochelatase (EC 4.99.1.1), encoded by WP_006894889.1.
- L-Aspartate + H+ -> Beta-Alanine + CO2 in the cytosol. Aspartate 1-decarboxylase (EC 4.1.1.15), encoded by WP_006896180.1.
- Beta-Alanine + ATP + (R)-Pantoate -> AMP + H+ + (R)-Pantothenate + Diphosphate in the cytosol. Pantothenate synthase (EC 6.3.2.1), encoded by WP_006896179.1.
- ATP + (R)-Pantothenate -> D-4'-Phosphopantothenate + ADP + H+ in the cytosol. Pantothenate kinase (EC 2.7.1.33), encoded by WP_006896181.1 or WP_006898038.1.
- L-Aspartate + Fumarate -> H+ + Iminoaspartate + Succinate in the cytosol. L-aspartate oxidase (EC 1.5.99), encoded by WP_006896889.1.
- Dihydroxyacetone phosphate + Iminoaspartate -> 2 H2O + Phosphate + Quinolinate in the cytosol. Quinolinate synthase (EC 2.5.1.72), encoded by WP_051999609.1.
- 2 H+ + 5-Phospho-alpha-D-ribose 1-diphosphate + Quinolinate -> CO2 + Nicotinate D-ribonucleotide + Diphosphate in the cytosol. Nicotinate-nucleotide diphosphorylase (carboxylating) (EC 2.4.2.19), encoded by WP_006895371.1.
- L-Cysteine + Dethiobiotin -> L-Alanine + Biotin + 2 H+ in the cytosol. Biotin synthase (ala-L producing), encoded by WP_006895365.1.
- Dethiobiotin + 2 Sulfur <-> Biotin + Hydrogen sulfide in the cytosol. Biotin synthase (EC 2.8.1.6), encoded by WP_006895365.1.
- Chorismate -> 4-Hydroxybenzoate + Pyruvate in the cytosol. Chorismate pyruvate lyase (EC 4.1.3.40), no gene assigned.
- GTP + H2O -> Cyclic pyranopterin monophosphate + Diphosphate in the cytosol. Cyclic pyranopterin monophosphate synthase (EC 4.1.99.18), encoded by WP_006895606.1 and WP_006895610.1.
- Cyclic pyranopterin monophosphate + Cu2+ + 2 MoaD Protein with thiocarboxylate -> 5 H+ + 2 MoaD Protein with carboxylate + Molybdopterin in the cytosol. Molybdopterin synthase, no gene assigned.
- ATP + H+ + MoaD Protein with carboxylate -> MoaD Protein with bound AMP + Diphosphate in the cytosol. Molybdopterin synthase sulfurylase, no gene assigned.
- IscS with bound sulfur + MoaD Protein with bound AMP + NADH -> AMP + IscS sulfur acceptor protein + MoaD Protein with thiocarboxylate + NAD+ in the cytosol. MoaD sulfuration (nadh, assumed), no gene assigned.
- L-Cysteine + IscS sulfur acceptor protein -> L-Alanine + IscS with bound sulfur in the cytosol. ISC Cysteine desulfuration, encoded by WP_039867229.1.
- ATP + H+ + Molybdopterin -> Adenylated molybdopterin + Diphosphate in the cytosol. Molybdopterin adenylyltransferase (EC 2.7.7.75), encoded by WP_006895612.1.
- Molybdenum cofactor + Adenylated molybdopterin -> AMP + Bis-molybdenum cofactor + Cu2+ in the cytosol. Bis-molybdenum cofactor synthase, encoded by WP_006895605.1.
- Bis-molybdenum cofactor + GTP + H+ -> Bis-molybdopterin mono-guanine dinucleotide + Diphosphate in the cytosol. Bis-molybdopterin guanine dinucleotide synthase (single GDP), encoded by WP_006896639.1.
- Bis-molybdopterin mono-guanine dinucleotide + GTP + H+ -> Bis-molybdopterin guanine dinucleotide + Diphosphate in the cytosol. Bis-molybdopterin guanine dinucleotide synthase, encoded by WP_006896639.1.
- 2 H+ + Molybdate + Adenylated molybdopterin -> AMP + Cu2+ + H2O + Molybdenum cofactor in the cytosol. Molybdenum cofactor synthase, encoded by WP_006895605.1.
- D-Ribulose 5-phosphate -> 3,4-dihydroxy-2-butanone 4-phosphate + Formate + H+ in the cytosol. 3,4-Dihydroxy-2-butanone-4-phosphate synthase (EC 4.1.99.12), no gene assigned.
- 4-(1-D-Ribitylamino)-5-aminouracil + 3,4-dihydroxy-2-butanone 4-phosphate -> 6,7-Dimethyl-8-(1-D-ribityl)lumazine + 2 H2O + Phosphate in the cytosol. Riboflavin synthase (EC 2.5.1.78), encoded by WP_006894822.1 and WP_006894824.1.
- 2 6,7-Dimethyl-8-(1-D-ribityl)lumazine -> 4-(1-D-Ribitylamino)-5-aminouracil + Riboflavin in the cytosol. Riboflavin synthase (EC 2.5.1.9), encoded by WP_006894822.1 and WP_006894824.1.
- ATP + Riboflavin -> ADP + FMN + H+ in the cytosol. Riboflavin kinase (EC 2.7.1.26), encoded by WP_081598100.1.
- ATP + FMN + H+ -> FAD + Diphosphate in the cytosol. FMN adenylyltransferase (EC 2.7.7.2), encoded by WP_081598100.1.
- FMN + H+ + NADH -> Reduced FMN + NAD+ in the cytosol. FMN reductase (EC 1.5.1.42), encoded by WP_006894991.1 or WP_006895569.1.
- FMN + H+ + NADPH -> Reduced FMN + NADP+ in the cytosol. FMN reductase (EC 1.5.1.39), encoded by WP_006895569.1.
- ATP + GDP -> AMP + H+ + Guanosine 3',5'-bis(diphosphate) in the cytosol. GDP diphosphokinase (EC 2.7.6.5), no gene assigned.
- H2O + Guanosine 3',5'-bis(diphosphate) -> GDP + Diphosphate in the cytosol. Guanosine-3',5'-bis(diphosphate) 3'-diphosphatase (EC 3.1.7.2), encoded by WP_006897584.1.
- Oxidized glutathione + H+ + NADPH <-> 2 Reduced glutathione + NADP+ in the cytosol. Glutathione oxidoreductase (EC 1.8.1.7), encoded by WP_006897874.1.
- Formaldehyde + Reduced glutathione <-> Hydroxymethylglutathione in the cytosol. Formaldehyde glutathione ligase (spontaneous) (EC 4.4.1.22), spontaneous (no gene).
- Hydroxymethylglutathione + NAD+ <-> S-Formylglutathione + H+ + NADH in the cytosol. Formaldehyde dehydrogenase (EC 1.1.1, 1.1.1.284), encoded by WP_006894463.1 or WP_006897512.1.
- S-Formylglutathione + H2O -> Formate + Reduced glutathione + H+ in the cytosol. S-Formylglutathione hydralase (EC 3.1.2.12), encoded by WP_006895252.1 or WP_006896894.1 or WP_006897127.1 or WP_006897296.1 or WP_006897466.1.
- GTP + H2O -> 2-Amino-4-hydroxy-6-(erythro-1,2,3-trihydroxypropyl)dihydropteridine triphosphate + Formate + H+ in the cytosol. GTP cyclohydrolase I (EC 3.5.4.16), encoded by WP_081598099.1.
- 2-Amino-4-hydroxy-6-(erythro-1,2,3-trihydroxypropyl)dihydropteridine triphosphate + H2O -> Dihydroneopterin monophosphate + H+ + Diphosphate in the cytosol. Dihydroneopterin triphosphate pyrophosphatase (EC 3.6.1.67), encoded by WP_006897570.1.
- Dihydroneopterin monophosphate + H2O -> Dihydroneopterin + Phosphate in the cytosol. Dihydroneopterin monophosphate dephosphorylase (EC 3.6.1.-), encoded by WP_006896950.1 or WP_006897372.1 or WP_006897570.1.
- Dihydroneopterin <-> 6-hydroxymethyl dihydropterin + Glycolaldehyde in the cytosol. Dihydroneopterin aldolase reversible (EC 4.1.2.25), encoded by WP_006896174.1.
- 6-hydroxymethyl dihydropterin + ATP -> 6-hydroxymethyl-dihydropterin pyrophosphate + AMP + H+ in the cytosol. 6-hydroxymethyl-dihydropterin pyrophosphokinase (EC 2.7.6.3), no gene assigned.
- GTP + 3 H2O -> 2,5-Diamino-6-(ribosylamino)-4-(3H)-pyrimidinone 5'-phosphate + Formate + 2 H+ + Diphosphate in the cytosol. GTP cyclohydrolase II (25drapp) (EC 3.5.4.25), no gene assigned.
- 2,5-Diamino-6-(ribosylamino)-4-(3H)-pyrimidinone 5'-phosphate + H+ + H2O -> 5-Amino-6-(5'-phosphoribosylamino)uracil + Ammonium in the cytosol. Diaminohydroxyphosphoribosylaminopryrimidine deaminase (25drapp) (EC 3.5.4.26), encoded by WP_039866787.1.
- 5-Amino-6-(5'-phosphoribosylamino)uracil + H+ + NADPH -> 5-Amino-6-(5'-phosphoribitylamino)uracil + NADP+ in the cytosol. 5-amino-6-(5-phosphoribosylamino)uracil reductase (EC 1.1.1.193), encoded by WP_006896359.1.
- 5-Amino-6-(5'-phosphoribitylamino)uracil + H2O -> 4-(1-D-Ribitylamino)-5-aminouracil + Phosphate in the cytosol. Pyrimidine phosphatase (EC 3.1.3.-), no gene assigned.
- ATP + GTP -> AMP + Guanosine 3'-diphosphate 5'-triphosphate + H+ in the cytosol. GTP diphosphokinase (EC 2.7.6.5), encoded by WP_006898323.1.
- Guanosine 3'-diphosphate 5'-triphosphate + H2O -> GTP + Diphosphate in the cytosol. Guanosine 3'-diphosphate 5'-triphosphate 3'-diphosphatase (EC 3.1.7.2), encoded by WP_006897584.1.
- 4-Amino-5-hydroxymethyl-2-methylpyrimidine + ATP -> 4-Amino-2-methyl-5-phosphomethylpyrimidine + ADP + H+ in the cytosol. Hydroxymethylpyrimidine kinase (ATP) (EC 2.7.1.49), encoded by WP_006896582.1 or WP_051999700.1.
- 4-Amino-2-methyl-5-phosphomethylpyrimidine + ATP -> 2-Methyl-4-amino-5-hydroxymethylpyrimidine diphosphate + ADP in the cytosol. Phosphomethylpyrimidine kinase (EC 2.7.4.7), encoded by WP_051999700.1.
- Chorismate <-> Isochorismate in the cytosol. Isochorismate synthase (EC 5.4.4.2), encoded by WP_006896156.1.
- H2O + Isochorismate -> 2,3-Dihydro-2,3-dihydroxybenzoate + Pyruvate in the cytosol. Isochorismatase (EC 3.3.2.1), no gene assigned.
- 2,3-Dihydro-2,3-dihydroxybenzoate + NAD+ <-> 2,3-Dihydroxybenzoate + H+ + NADH in the cytosol. 2,3-dihydro-2,3-dihydroxybenzoate dehydrogenase (EC 1.3.1.28), encoded by WP_006897666.1.
- 2,3-Dihydroxybenzoate + ATP + H+ -> (2,3-Dihydroxybenzoyl)adenylate + Diphosphate in the cytosol. 2,3-dihydroxybenzoate adenylate synthase (EC 2.7.7.58), encoded by WP_006896073.1.
- 3 (2,3-Dihydroxybenzoyl)adenylate + 3 L-seryl-AMP -> 6 AMP + Enterochelin + 9 H+ in the cytosol. Enterochelin synthase, encoded by WP_006896222.1 or WP_006898263.1.
- 3 (2,3-Dihydroxybenzoyl)adenylate + 3 L-seryl-AMP -> 6 AMP + Enterochelin + 6 H+ in the cytosol. Enterochelin synthase, encoded by WP_006896222.1.
- 3-Methyl-2-oxobutanoate + H2O + 5,10-Methylenetetrahydrofolate -> 2-Dehydropantoate + 5,6,7,8-Tetrahydrofolate in the cytosol. 3-methyl-2-oxobutanoate hydroxymethyltransferase (EC 2.1.2.11), encoded by WP_006895242.1.
- 2-Dehydropantoate + H+ + NADPH -> NADP+ + (R)-Pantoate in the cytosol. 2-dehydropantoate 2-reductase (EC 1.1.1.169), no gene assigned.
- H2O + NAD+ -> AMP + 2 H+ + NMN in the cytosol. NAD diphosphatase (EC 3.6.1.9), encoded by WP_006895508.1 or WP_006895916.1.
- ATP + H+ + NMN -> NAD+ + Diphosphate in the cytosol. Nicotinamide-nucleotide adenylyltransferase (EC 2.7.7.18), encoded by WP_051999596.1.
- ATP + NAD+ -> ADP + H+ + NADP+ in the cytosol. NAD kinase (EC 2.7.1.23), encoded by WP_006898318.1.
- H2O + NAD+ -> ADPribose + H+ + Nicotinamide in the cytosol. NAD nucleosidase (EC 3.5.1.-), no gene assigned.
- H2O + Nicotinamide -> Nicotinate + Ammonium in the cytosol. Nicotinamidase (EC 3.5.1.19), encoded by WP_006897397.1 or WP_006898219.1.
- ATP + H2O + Nicotinate + 5-Phospho-alpha-D-ribose 1-diphosphate -> ADP + Nicotinate D-ribonucleotide + Phosphate + Diphosphate in the cytosol. Nicotinic acid mononucleotide pyrophosphorylase (EC 6.3.4.21), encoded by WP_006898220.1.
- N-((R)-4-Phosphopantothenoyl)-L-cysteine + H+ -> CO2 + Pantetheine 4'-phosphate in the cytosol. Phosphopantothenoylcysteine decarboxylase (EC 4.1.1.36), no gene assigned.
- ATP + H+ + Pantetheine 4'-phosphate -> Dephospho-CoA + Diphosphate in the cytosol. Pantetheine-phosphate adenylyltransferase (EC 2.7.7.3), encoded by WP_006896658.1.
- ATP + Dephospho-CoA -> ADP + CoA + H+ in the cytosol. Dephospho-CoA kinase (EC 2.7.1.24), encoded by WP_006895435.1.
- ATP + H+ + L-Serine <-> Diphosphate + L-seryl-AMP in the cytosol. (L-seryl)adenylate synthase, encoded by WP_006897978.1.
- 4-Hydroxy-L-threonine + ATP -> ADP + H+ + O-Phospho-4-hydroxy-L-threonine in the cytosol. 4-Hydroxy-L-threonine kinase (EC 2.7.1), no gene assigned.
- H2O + O-Phospho-4-hydroxy-L-threonine -> 4-Hydroxy-L-threonine + Phosphate in the cytosol. 4-Hydroxy-L-threonine synthase (EC 4.2.3.1), encoded by WP_006896415.1.
- D-Alanine + Pyridoxal 5'-phosphate -> Pyridoxamine 5'-phosphate + Pyruvate in the cytosol. D-alanine transaminase, no gene assigned.
- H2O + Pyridoxamine 5'-phosphate -> Phosphate + Pyridoxamine in the cytosol. Hypothetical enyme (EC 3.1.3.74), no gene assigned.
- ATP + Pyridoxamine -> ADP + H+ + Pyridoxamine 5'-phosphate in the cytosol. Pyridoxamine kinase (EC 2.7.1.35), encoded by WP_006896582.1.
- H2O + O2 + Pyridoxamine 5'-phosphate -> Hydrogen peroxide + Ammonium + Pyridoxal 5'-phosphate in the cytosol. Pyridoxamine 5'-phosphate oxidase (EC 1.4.3.5), encoded by WP_006894598.1 or WP_006897167.1.
- H2O + Pyridoxal 5'-phosphate -> Phosphate + Pyridoxal in the cytosol. Pyridoxal 5-phosphate phosphatase (EC 3.1.3.74), encoded by WP_006897135.1.
- ATP + Pyridoxal -> ADP + H+ + Pyridoxal 5'-phosphate in the cytosol. Pyridoxal kinase (EC 2.7.1.35), encoded by WP_006896582.1.
- O2 + Pyridoxine 5'-phosphate -> Hydrogen peroxide + Pyridoxal 5'-phosphate in the cytosol. Pyridoxine 5'-phosphate oxidase (EC 1.4.3.5), encoded by WP_006894598.1 or WP_006897167.1.
- H2O + Pyridoxine 5'-phosphate -> Phosphate + Pyridoxine in the cytosol. Pyridoxine 5-phosphate phosphatase (EC 3.1.3.74), encoded by WP_006897135.1.
- ATP + Pyridoxine -> ADP + H+ + Pyridoxine 5'-phosphate in the cytosol. Pyridoxine kinase (EC 2.7.1.35), encoded by WP_006896582.1.

Genes: WP_006896415.1, WP_006894792.1, WP_006895725.1, WP_006894774.1, WP_006896809.1, WP_006896359.1, WP_006896180.1, WP_006896889.1, WP_006895605.1, WP_006896639.1, WP_006895365.1, WP_006897678.1, WP_006895606.1, WP_006895610.1, WP_006897634.1, WP_006897666.1, WP_006896073.1, WP_006896237.1, WP_006896644.1, WP_006894328.1, WP_006896174.1, WP_039866787.1, WP_006895850.1, WP_006896173.1, WP_006895315.1, WP_006895416.1, WP_081598154.1, WP_006896950.1, WP_006897372.1, WP_006897570.1, WP_006895435.1, WP_039868018.1, WP_006896350.1, WP_006896222.1, WP_006898263.1, WP_006894463.1, WP_006897512.1, WP_006894889.1, WP_081598100.1, WP_006894991.1, WP_006895569.1, WP_006894311.1, WP_006897584.1, WP_006894303.1, WP_006897426.1, WP_006895312.1, WP_006898042.1, WP_006897874.1, WP_081598099.1, WP_006898323.1, WP_006894304.1, WP_006896582.1, WP_051999700.1, WP_006896156.1, WP_039867229.1, WP_006897883.1, WP_039866633.1, WP_039866632.1, WP_006895242.1, WP_006895612.1, WP_006895508.1, WP_006895916.1, WP_006898318.1, WP_006898220.1, WP_051999596.1, WP_006897397.1, WP_006898219.1, WP_006895371.1, WP_006894349.1, WP_006894368.1, WP_006894362.1, WP_006896179.1, WP_006894598.1, WP_006897167.1, WP_006897135.1, WP_006896181.1, WP_006898038.1, WP_006894306.1, WP_006896354.1, WP_006896409.1, WP_006896658.1, WP_051999609.1, WP_006894822.1, WP_006894824.1, WP_006897978.1, WP_006895252.1, WP_006896894.1, WP_006897127.1, WP_006897296.1, WP_006897466.1, WP_006897865.1, WP_006897671.1, WP_039866636.1, WP_006895682.1, WP_006897010.1, WP_006897012.1, WP_006895960.1, WP_006897013.1, WP_006896598.1, WP_006894305.1, WP_039867371.1

Subsystem: Cofactor and Prosthetic Group Biosynthesis